Putrescine biosynthesis I

Organism: Olea europaea var. sylvestris
Source: Plant Reactome R-OES-1119447; GO: obsolete putrescine biosynthetic process from arginine (GO:0033388)

Inferred computationally, by protein orthology, from the curated rice pathway; names of forms and residue numbers follow that pathway's proteins.

Parent pathway: Amine and polyamine biosynthesis

Steps:

Step 1: Arginine decarboxylase
Reaction: L-Arg => CO2 + AGM
Compartment: cytosol
Enzyme or catalyst: Homologues of pyridoxal-dependent decarboxylase protein (LOC_OS06G04070.1), arginine decarboxylase activity (EC 4.1.1.19)
Where:
  L-Arg = L-argininium(1+)
  AGM = agmatinium(2+)
  Homologues of pyridoxal-dependent decarboxylase protein (LOC_OS06G04070.1) = any of OE9A056606, OE9A103711, OE9A080099, OE9A036525
Leads on, in another pathway, to: Agmatine deiminase (in Putrescine biosynthesis II)

Members (4): OE9A036525, OE9A056606, OE9A080099, OE9A103711